Organism: Actinidia chinensis
Source: MapMan bin assignment (PLAZA 5.0)

Genes assigned to this bin (3):
- Actinidia24226
- Actinidia31259
- Actinidia07255

MapMan bin: Cell cycle organisation > organelle division > mitochondrion and peroxisome division > mitochondrial fission factor (NETWORK/ELM1)
Identifier: 13.6.2.4
Parent bin: Cell cycle organisation > organelle division > mitochondrion and peroxisome division
